Organism: Agromyces cerinus subsp. cerinus. Proteins placed by automatic annotation (unreviewed entries).

Member: 3-hydroxyacyl-CoA dehydrogenase (EC 1.1.1.35). Genes: SAMN05443544_0660 (A0A1N6DS85)
  a (3S)-3-hydroxyacyl-CoA + NAD(+) = a 3-oxoacyl-CoA + NADH + H(+) [RHEA:22432]

Pathway: fatty acid beta-oxidation (lipid metabolism) in Agromyces cerinus subsp. cerinus.
